Pathway: Longevity regulating pathway - multiple species - Ictidomys tridecemlineatus (thirteen-lined ground squirrel)
KEGG pathway iti04213
Organism: Ictidomys tridecemlineatus (thirteen-lined ground squirrel) (Eukaryotes > Animals > Mammals > Rodents)
Derived from the reference map by orthology, which does not show that the pathway is active here.
Class: Organismal Systems > Aging

Interactions and regulation (reference wiring, genes placed by orthology)
  Ins activates Insr.
  Insr activates Irs1 group (Irs1, Irs2, Irs4, 101975126 [IRS3]).
  Irs1 group activates Pik3cb group (Pik3cb, Pik3ca, Pik3cd, Pik3r1, Pik3r2, Pik3r3, 101962660 [PIK3CA_B_D], 101965906 [PIK3CA_B_D], 101968896 [PIK3CA_B_D]).
  Pik3cb group activates Phosphatidylinositol-3,4,5-trisphosphate.
  Phosphatidylinositol-3,4,5-trisphosphate activates Akt2/Akt1/Akt3.
  Akt2/Akt1/Akt3 activates Adcy1 group (Adcy1, Adcy2, Adcy3, Adcy4, Adcy5, Adcy6, Adcy7, Adcy8, Adcy9).
  Akt2/Akt1/Akt3 inhibits Foxo1/Foxo3 by phosphorylation.
  Akt2/Akt1/Akt3 activates Mtor/Rptor/Akt1s1 by phosphorylation.
  Akt2/Akt1/Akt3 indirectly activates Prkaa2 group (Prkaa2, Prkaa1, Prkab1, Prkab2, Prkag2, Prkag3, Prkag1, 101967050 [PRKAB]).
  Adcy1 group activates 3',5'-Cyclic AMP.
  3',5'-Cyclic AMP activates Prkaca/Prkacb.
  Prkaca/Prkacb inhibits Foxo1/Foxo3 by phosphorylation.
  Foxo1/Foxo3 induces expression of Sod2, Cat and Atg5.
  Prkaa2 group inhibits Mtor/Rptor/Akt1s1.
  Mtor/Rptor/Akt1s1 activates Rps6kb1/Rps6kb2 by phosphorylation.
  Igf1 activates Igf1r.
  Igf1r activates Hras/Kras/Nras.
  Hras/Kras/Nras activates Pik3cb group.
  Ins/Igf1 activates Igf1r.
  Igf1r activates Irs1 and Pik3cb group.
  Irs1 activates Pik3cb group.
  Akt2/Akt1/Akt3 inhibits Foxo3 by phosphorylation.
  Akt2/Akt1/Akt3 activates Mtor/Rptor by phosphorylation.
  Foxo3 induces expression of Sod2/Sod1 and Hspa6 group (Hspa6, Hspa8, Cryab, 101955831 [HSPA1_6_8], 101956126 [HSPA1_6_8], 101956412 [HSPA1_6_8]).
  Mtor/Rptor activates Rps6kb1/Rps6kb2 by phosphorylation.
  Mtor/Rptor inhibits Eif4ebp2.
  Eif4ebp2 induces expression of Sod2/Sod1 and Hspa6 group.
  Sirt1 activates Foxo1/Foxo3.
  Prkaa2 group inhibits Mtor/Rptor.
  Hdac1/Hdac2 indirectly inhibits Sirt1.
  Insr activates Irs1 and Pik3ca group (Pik3cb, Pik3ca, Pik3cd, 101962660 [PIK3CA_B_D], 101965906 [PIK3CA_B_D], 101968896 [PIK3CA_B_D]).
  Irs1 activates Pik3ca group.
  Pik3ca group activates Phosphatidylinositol-3,4,5-trisphosphate.
  Rps6kb1/Rps6kb2 inhibits Foxa2.
  Foxa2 induces expression of Sod2 and Cat.
  Foxo3 induces expression of Sod2 and Cat.
  Sirt1 activates Foxo3.

Genes
  101962660: phosphatidylinositol-4,5-bisphosphate 3-kinase catalytic subunit alpha/beta/delta [K00922; EC 2.7.1.153]
  101965906: phosphatidylinositol-4,5-bisphosphate 3-kinase catalytic subunit alpha/beta/delta [K00922; EC 2.7.1.153]
  101968896: phosphatidylinositol-4,5-bisphosphate 3-kinase catalytic subunit alpha/beta/delta [K00922; EC 2.7.1.153]
  Pik3cb (101970750): phosphatidylinositol 4,5-bisphosphate 3-kinase catalytic subunit beta isoform [K00922; EC 2.7.1.153]
  Pik3ca (101976353): phosphatidylinositol 4,5-bisphosphate 3-kinase catalytic subunit alpha isoform [K00922; EC 2.7.1.153]
  Pik3cd (101978230): phosphatidylinositol 4,5-bisphosphate 3-kinase catalytic subunit delta isoform isoform X1 [K00922; EC 2.7.1.153]
  Pik3r1 (101962360): phosphatidylinositol 3-kinase regulatory subunit alpha isoform X1 [K02649]
  Pik3r2 (101964684): phosphatidylinositol 3-kinase regulatory subunit beta [K02649]
  Pik3r3 (101972903): phosphatidylinositol 3-kinase regulatory subunit gamma [K02649]
  Hras (101959985): GTPase HRas isoform X2 [K02833]
  Hspa6 (101954808): heat shock 70 kDa protein 6 [K03283]
  101955831: heat shock 70kDa protein 1/6/8 [K03283]
  101956126: heat shock 70kDa protein 1/6/8 [K03283]
  101956412: heat shock 70kDa protein 1/6/8 [K03283]
  Hspa8 (101977008): heat shock cognate 71 kDa protein [K03283]
  Clpb (101968026): ATP-dependent Clp protease ATP-binding subunit ClpB [K03695]
  Cat (101962107): catalase [K03781; EC 1.11.1.6]
  Prkaca (101963269): cAMP-dependent protein kinase catalytic subunit alpha [K04345; EC 2.7.11.11]
  Prkacb (101967689): cAMP-dependent protein kinase catalytic subunit beta isoform X1 [K04345; EC 2.7.11.11]
  Akt2 (101955522): RAC-beta serine/threonine-protein kinase [K04456; EC 2.7.11.1]
  Akt1 (101969987): RAC-alpha serine/threonine-protein kinase isoform X1 [K04456; EC 2.7.11.1]
  Akt3 (101972098): RAC-gamma serine/threonine-protein kinase isoform X1 [K04456; EC 2.7.11.1]
  Ins (101966207): insulin precursor [K04526]
  Insr (101963540): insulin receptor [K04527; EC 2.7.10.1]
  Sod2 (101963302): superoxide dismutase [Mn], mitochondrial [K04564; EC 1.15.1.1]
  Sod1 (101965532): superoxide dismutase, Cu-Zn family [K04565; EC 1.15.1.1]
  Rps6kb1 (101957220): ribosomal protein S6 kinase beta-1 isoform X1 [K04688; EC 2.7.11.1]
  Rps6kb2 (101970848): ribosomal protein S6 kinase beta-2 isoform X2 [K04688; EC 2.7.11.1]
  Igf1r (101960744): insulin-like growth factor 1 receptor isoform X1 [K05087; EC 2.7.10.1]
  Igf1 (101968890): insulin-like growth factor I isoform X2 [K05459]
  Hdac1 (101963954): histone deacetylase 1 [K06067; EC 3.5.1.98]
  Hdac2 (101966841): histone deacetylase 2 [K06067; EC 3.5.1.98]
  Irs2 (101956314): insulin receptor substrate 2 [K07187]
  Prkaa2 (101957141): 5'-AMP-activated protein kinase catalytic subunit alpha-2 isoform X2 [K07198; EC 2.7.11.31]
  Prkaa1 (101973150): 5'-AMP-activated protein kinase catalytic subunit alpha-1 isoform X2 [K07198; EC 2.7.11.31]
  Prkab1 (101958043): 5'-AMP-activated protein kinase subunit beta-1 [K07199]
  101967050: 5'-AMP-activated protein kinase, regulatory beta subunit [K07199]
  Prkab2 (101973983): 5'-AMP-activated protein kinase, regulatory beta subunit [K07199]
  Prkag2 (101958865): 5'-AMP-activated protein kinase subunit gamma-2 isoform X2 [K07200]
  Prkag3 (101963429): 5'-AMP-activated protein kinase subunit gamma-3 [K07200]
  Prkag1 (101970921): 5'-AMP-activated protein kinase subunit gamma-1 isoform X5 [K07200]
  Foxo1 (101967490): forkhead box protein O1 [K07201]
  Mtor (101978245): serine/threonine-protein kinase mTOR [K07203; EC 2.7.11.1]
  Rptor (101955606): regulatory-associated protein of mTOR isoform X1 [K07204]
  Kras (101964114): GTPase KRas isoform X1 [K07827]
  Nras (101975906): GTPase NRas [K07828]
  Foxa2 (101959361): forkhead box protein A2, hepatocyte nuclear factor 3-beta [K08035]
  Adcy1 (101964920): adenylate cyclase type 1 [K08041; EC 4.6.1.1]
  Adcy2 (101968846): adenylate cyclase type 2 isoform X1 [K08042; EC 4.6.1.1]
  Adcy3 (101960649): adenylate cyclase type 3 [K08043; EC 4.6.1.1]
  Adcy4 (101960436): adenylate cyclase type 4 isoform X1 [K08044; EC 4.6.1.1]
  Adcy5 (101977788): adenylate cyclase type 5 isoform X1 [K08045; EC 4.6.1.1]
  Adcy6 (101966810): adenylate cyclase type 6 isoform X1 [K08046; EC 4.6.1.1]
  Adcy7 (101966082): adenylate cyclase type 7 isoform X1 [K08047; EC 4.6.1.1]
  Adcy8 (101954767): adenylate cyclase type 8 isoform X1 [K08048; EC 4.6.1.1]
  Adcy9 (101974517): adenylate cyclase type 9 [K08049; EC 4.6.1.1]
  Atg5 (101977929): autophagy-related protein 5 [K08339]
  Foxo3 (101957921): forkhead box protein O3 [K09408]
  Cryab (101965273): crystallin, alpha B [K09542]
  Sirt1 (101964556): NAD-dependent protein deacetylase sirtuin-1 isoform X2 [K11411; EC 2.3.1.286]
  Irs1 (101966712): insulin receptor substrate 1 [K16172]
  Akt1s1 (101967230): proline-rich AKT1 substrate 1 isoform X1 [K16184]
  101975126: insulin receptor substrate 3 [K17445]
  Irs4 (101959997): insulin receptor substrate 4 isoform X2 [K17446]
  Eif4ebp2 (101954997): eukaryotic translation initiation factor 4E binding protein 2 [K18644]
